# Cellular respiration > oxidative phosphorylation > NADH dehydrogenase complex > non-core modules > component NDUFC2

Organism: Lotus japonicus
Source: MapMan bin assignment (PLAZA 5.0)

Genes assigned to this bin (1):
- Lj4g0025411

Identifier: 2.4.1.4.7
Parent bin: Cellular respiration > oxidative phosphorylation > NADH dehydrogenase complex > non-core modules
